Glycolysis in Halapricum salinum CBA1105

Genome GCF_004799665.1 (Euryarchaeota); 11 of 18 orthologous groups present.

- Pgi, Glucose-6-phosphate isomerase (COG0166; EC 5.3.1.9): DV733_RS07115 (WP_049995415.1, 430 aa)
- OxdD, Oxalate decarboxylase/archaeal phosphoglucose isomerase (COG2140; EC 5.3.1.9): DV733_RS16125 (WP_049993001.1, 142 aa)
- RbsK, 6-phosphofructokinase, ribokinase family (COG0524; EC 2.7.1.11): DV733_RS05975 (WP_049995617.1, 289 aa), DV733_RS06320 (WP_049995555.1, 322 aa), DV733_RS07245 (WP_049995392.1, 299 aa), DV733_RS07770 (WP_049995236.1, 316 aa), DV733_RS15360 (WP_049992855.1, 317 aa)
- Pfk2, ADP-dependent 6-phosphofructokinase (COG4809; EC 2.7.1.146): DV733_RS07520 (WP_049995283.1, 450 aa)
- Fba, Fructose bisphosphate aldolase, class II (COG0191; EC 4.1.2.13): DV733_RS16715 (WP_049993104.1, 331 aa)
- FbaB, Fructose bisphosphate aldolase, class IA (COG1830; EC 4.1.2.13): DV733_RS05000 (WP_049994093.1, 264 aa)
- TpiA, Triosephosphate isomerase (COG0149; EC 5.3.1.1): DV733_RS00595 (WP_049993258.1, 215 aa)
- GapA, Glyceraldehyde-3-phosphate dehydrogenase (COG0057; EC 1.2.1.12): DV733_RS07745 (WP_049995241.1, 336 aa)
- Pgk, 3-phosphoglycerate kinase (COG0126; EC 2.7.2.3): DV733_RS07740 (WP_049995242.1, 404 aa)
- GpmI, Phosphoglycerate mutase, BPG-independent (COG0696; EC 5.4.2.12): DV733_RS03285 (WP_049993768.1, 506 aa)
- Eno, Enolase (COG0148; EC 4.2.1.11): DV733_RS12530 (WP_049994384.1, 399 aa)
Not found in this genome: Glk (COG0837), Hxk (COG5026), PfkA (COG0205), Fba1 (COG3588), GpmA (COG0588), ApgM (COG3635), PykF (COG0469)
